# Glycine Biosynthesis (SMP0392173, PW401846)

Organism: Veillonella atypica ACS-049-V-Sch6
Category: Metabolite Pathway / Metabolic
Propagated by homology from SMP0000828

## Description
Glycine biosynthesis is dependent on L-serine. L-serine is enters the cell through transporters (serine / threonine:H+ symporter TdcC, serine/threonine: Na symporter , serine:H+ symporter SdaC) and then proceeds through reversible reaction with a tetrahydrofolic acid through a serine hydroxymethyltransferase enzyme in order to produce glycine, 5,10-methylene tetrahydrofolate and water. 5,10-methylene tetrahydrofolate is a major source of one-carbon units used in other metabolic pathways.

## Proteins
Serine/threonine transporter sstT; Transporter; Serine hydroxymethyltransferase

## Genes in the diagram
sstT, potE, HMPREF9321_1665, glyA

## Compounds and other labels in the diagram
5,10-Methylene-THF; Glycine; Hydrogen Ion; L-Serine; Protein; Putrescine; Sodium; Tetrahydrofolic acid; Water

## Reactions among these elements
1. L-Serine + Tetrahydrofolic acid => Water + Glycine + 5,10-Methylene-THF; enzyme: Serine hydroxymethyltransferase